Organism: Salibaculum griseiflavum. Proteins placed by automatic annotation (unreviewed entries).

Member: UDP-glucose 4-epimerase (EC 5.1.3.2). Genes: galE (DFK10_13290, A0A2V1P0T8), galE (DFK10_11555, A0A2V1P204)
  UDP-alpha-D-glucose = UDP-alpha-D-galactose [RHEA:22168]

Pathway: galactose metabolism (carbohydrate metabolism) in Salibaculum griseiflavum.
